Escherichia coli SCU-482

Carbohydrate-active enzymes of this genome, by CAZy family (locus or protein name [GenBank protein]).
Taxonomy ID: 562
Lineage: cellular organisms; Bacteria; Pseudomonadati; Pseudomonadota; Gammaproteobacteria; Enterobacterales; Enterobacteriaceae; Escherichia
Glycoside Hydrolases (GH) in 46 proteins; GlycosylTransferases (GT) in 37 proteins; Carbohydrate Esterases (CE) in 5 proteins; Carbohydrate-Binding Modules (CBM) in 8 proteins

GH1 (2): HHJ51_15805 (BglA) [QJS60309.1]; HHJ51_16850 (AscB) [QJS60485.1]
GH2 (3): HHJ51_14490 (EbgA) [QJS60092.1]; HHJ51_22630 (UidA) [QJS61522.1]; HHJ51_05230 (LacZ) [QJS58435.1]
GH3 (2): HHJ51_19625 (BglX) [QJS60989.1]; HHJ51_00910 (NagZ) [QJS57664.1]
GH4 (3): HHJ51_08850 (MelA) [QJS59072.1]; HHJ51_22030 (CelF) [QJS61410.1]; HHJ51_11265 [QJS59497.1]
GH8 (1): HHJ51_12105 (BcsZ) [QJS59647.1]
GH13 (3): HHJ51_08240 (TreC) [QJS58960.1]; HHJ51_11890 (MalS) [QJS59606.1]; HHJ51_20745 (AmyA) [QJS61181.1]
GH19 (1): HHJ51_02720 [QJS57996.1]
GH23 (4): HHJ51_15415 (MltC) [QJS62023.1]; HHJ51_24725 (EmtA) [QJS61882.1]; HHJ51_17585 (MltF) [QJS60604.1]; HHJ51_07240 (SltY) [QJS58786.1]
GH23+CBM50+CBM50 (1): HHJ51_06130 (MltD) [QJS58587.1]
GH24 (5): HHJ51_21190 [QJS61258.1]; HHJ51_00250 (RrrD) [QJS57539.1]; HHJ51_00645 [QJS57615.1]; HHJ51_22955 [QJS61581.1]; HHJ51_04120 [QJS58233.1]
GH25 (1): HHJ51_19780 [QJS61020.1]
GH31 (2): HHJ51_10285 (YihQ) [QJS59331.1]; HHJ51_02310 [QJS57921.1]
GH32 (1): HHJ51_18530 [QJS60780.1]
GH37 (2): HHJ51_12190 (TreF) [QJS59663.1]; HHJ51_24675 (TreA) [QJS61873.1]
GH63 (1): HHJ51_14470 (YgjK) [QJS60088.1]
GH73 (1): HHJ51_01050 (FlgJ) [QJS57691.1]
GH77 (1): HHJ51_12910 (MalQ) [QJS59795.1]
GH102 (1): HHJ51_16340 (MltA) [QJS60389.1]
GH103 (1): HHJ51_16925 (MltB) [QJS60499.1]
GH104 (1): HHJ51_10005 [QJS59279.1]
GH127 (1): HHJ51_11815 [QJS59591.1]
GH186 (2): HHJ51_01210 (MdoG) [QJS61912.1]; HHJ51_23790 (OpgD) [QJS61713.1]
GHnc (3): HHJ51_11895 [QJS59607.1]; HHJ51_25545 [QJS62207.1]; HHJ51_00960 (YceG) [QJS57673.1]
GT2 (8): HHJ51_19000 (ArnC) [QJS60873.1]; HHJ51_20015 (WcaE) [QJS61062.1]; HHJ51_02565 [QJS57971.1]; HHJ51_12545 [QJS59727.1]; HHJ51_01205 (MdoH) [QJS57722.1]; HHJ51_19995 (WcaA) [QJS61058.1]; HHJ51_05150 [QJS58421.1]; HHJ51_11665 (WaaH) [QJS59562.1]
GT2+GT25 (1): HHJ51_05660 [QJS58512.1]
GT4 (4): HHJ51_20005 (WcaC) [QJS61060.1]; HHJ51_20070 (WcaL) [QJS61072.1]; HHJ51_11600 [QJS59553.1]; HHJ51_20040 (WcaI) [QJS61066.1]
GT5 (1): HHJ51_12820 (GlgA) [QJS59778.1]
GT9 (3): HHJ51_11635 (RfaC) [QJS59556.1]; HHJ51_11595 (RfaQ) [QJS59552.1]; HHJ51_11640 (RfaF) [QJS59557.1]
GT19 (1): HHJ51_06280 (LpxB) [QJS58611.1]
GT20 (1): HHJ51_20905 (OtsA) [QJS61208.1]
GT26 (1): HHJ51_10710 (RffM) [QJS59400.1]
GT28 (1): HHJ51_06720 (MurG) [QJS58695.1]
GT30 (1): HHJ51_11590 (WaaA) [QJS59551.1]
GT35 (2): HHJ51_12825 (GlgP) [QJS59779.1]; HHJ51_12905 (MalP) [QJS59794.1]
GT51 (4): HHJ51_13010 (MrcA) [QJS59815.1]; HHJ51_06440 (MrcB) [QJS58642.1]; HHJ51_17780 (PbpC) [QJS60643.1]; HHJ51_13820 (MtgA) [QJS59967.1]
GT56 (1): HHJ51_10720 (RffT) [QJS59402.1]
GT83 (1): HHJ51_18985 (ArnT) [QJS60870.1]
GT107+GT107 (1): HHJ51_14950 [QJS60170.1]
GT119 (2): HHJ51_03560 (MrdB) [QJS58134.1]; HHJ51_06725 (FtsW) [QJS58696.1]
GT120 (1): HHJ51_10715 (WzyE) [QJS59401.1]
GT121 (1): HHJ51_11630 (RfaL) [QJS59555.1]
GTnc (1): HHJ51_03950 (NrfB) [QJS58202.1]
CE8 (1): HHJ51_02855 [QJS58016.1]
CE9 (2): HHJ51_03365 (NagA) [QJS58104.1]; HHJ51_14200 (NagA) [QJS60037.1]
CE11 (1): HHJ51_06690 (LpxC) [QJS58689.1]
CEnc (1): HHJ51_22035 (ChbG) [QJS61411.1]
CBM34+GH13 (1): HHJ51_04965 (MalZ) [QJS58387.1]
CBM48+GH13 (2): HHJ51_12810 (GlgX) [QJS59776.1]; HHJ51_12805 (GlgB) [QJS59775.1]
CBM50 (4): HHJ51_21400 (MepM) [QJS61292.1]; HHJ51_17115 (KbP) [QJS60532.1]; HHJ51_16715 (NlpD) [QJS60458.1]; HHJ51_15990 [QJS60344.1]